Organism: Paracoccus lichenicola. Proteins placed by automatic annotation (unreviewed entries).

Member: 3-hydroxyisobutyrate dehydrogenase (EC 1.1.1.31). Genes: mmsB (GIY56_05505, A0A6L6HNU3), mmsB (GIY56_15175, A0A6L6HTB6)
  3-hydroxy-2-methylpropanoate + NAD(+) = 2-methyl-3-oxopropanoate + NADH + H(+) [RHEA:17681]

Pathway: L-valine degradation (amino-acid degradation) in Paracoccus lichenicola.
